Gluconeogenesis in Flavobacterium terrae

Class: Carbohydrate biosynthesis. Proteins placed by automatic annotation (unreviewed entries).

Member: glucose-6-phosphate isomerase (EC 5.3.1.9). Genes: pgi (SAMN05444363_0582, A0A1M6B760)
  alpha-D-glucose 6-phosphate = beta-D-fructose 6-phosphate [RHEA:11816]
Member: triose-phosphate isomerase (EC 5.3.1.1). Genes: tpiA (SAMN05444363_1133, A0A1M6CWN9)
  D-glyceraldehyde 3-phosphate = dihydroxyacetone phosphate [RHEA:18585]
Member: phosphoenolpyruvate carboxykinase (ATP) (EC 4.1.1.49). Genes: pckA (SAMN05444363_0472, A0A1M6AYR8)
  oxaloacetate + ATP = phosphoenolpyruvate + ADP + CO2 [RHEA:18617]
